A KEGG organism pathway
Organism: Henckelia pumila (Eukaryotes > Plants > Eudicots > African violet family)
Derived from the reference map by orthology, which does not show that the pathway is active here.
Only part of this genome's gene assignments is listed here.

## Genes
- 140886494: LIMR family protein At5g01460-like [K14617]
- 140889463: LIMR family protein At5g01460-like [K14617]

This pathway is Vitamin digestion and absorption - Henckelia pumila.
KEGG pathway hpum04977
Class: Organismal Systems > Digestive system

Vitamins are a diverse and chemically unrelated group of organic substances that share a common feature of being essential for normal health and well-being. They catalyze numerous biochemical reactions. Because humans and other mammals cannot synthesize these compounds (except for some synthesis of niacin), they must obtain them from exogenous sources via intestinal absorption. Vitamins are classified based on their solubility in water or fat. Most of the water-soluble vitamins are transported across the small intestinal membrane by carrier-mediated mechanisms, but vitamin B12, cobalamin, is transported by a receptor-mediated mechanism. Intestinal absorption of fat-soluble vitamins requires all of the processes needed for fat absorption. After digestion, these vitamins and the products of pancreatic hydrolysis of triglycerides (TG) are emulsified by bile salts to form mixed micelles which are taken up by intestinal enterocytes and incorporated into chylomicrons (CM). CM are then secreted into the lymphatic system, and finally moves into the plasma.
